L-methionine biosynthesis via de novo pathway in Salinispora tropica CNB-440

Class: Amino-acid biosynthesis. Proteins placed by automatic annotation (unreviewed entries).

Sub-pathway: L-homoserine from L-aspartate
Step 1 of 3: aspartate kinase (EC 2.7.2.4). Genes: Strop_0226 (A4X1G1)
  L-aspartate + ATP = 4-phospho-L-aspartate + ADP [RHEA:23776]
Step 2 of 3: aspartate-semialdehyde dehydrogenase (EC 1.2.1.11). Genes: asd (Strop_3567, A4XAP9)
  L-aspartate 4-semialdehyde + phosphate + NADP(+) = 4-phospho-L-aspartate + NADPH + H(+) [RHEA:24284]
Step 3 of 3: homoserine dehydrogenase (EC 1.1.1.3). Genes: Strop_3651 (A4XAY3)
  L-homoserine + NAD(+) = L-aspartate 4-semialdehyde + NADH + H(+) [RHEA:15757]
  L-homoserine + NADP(+) = L-aspartate 4-semialdehyde + NADPH + H(+) [RHEA:15761]

Sub-pathway: L-methionine from L-homocysteine (MetH route)
Step 1 of 1: methionine synthase (EC 2.1.1.13). Genes: Strop_2171 (A4X6X2)
  (6S)-5-methyl-5,6,7,8-tetrahydrofolate + L-homocysteine = (6S)-5,6,7,8-tetrahydrofolate + L-methionine [RHEA:11172]
